MapMan bin: Nutrient uptake > nitrogen assimilation > nitrate assimilation > nitrate reductase
Species: Ananas comosus
Database: MapMan bin assignment (PLAZA 5.0)
Identifier: 25.1.3.1
Parent bin: Nutrient uptake > nitrogen assimilation > nitrate assimilation

Genes assigned to this bin (2):
- Aco001354
- Aco002647
